very long chain fatty acid biosynthesis I

Organism: Quercus lobata
Source: ValleyoakCyc enzyme list, placed on PMN pathways by enzyme name (computationally predicted pathway/genome database)

Reaction steps:
1. a very-long-chain 2,3,4-saturated fatty acyl CoA + malonyl-CoA => a very-long-chain 3-oxoacyl-CoA + CO2 + coenzyme A (EC 2.3.1.199; RXN-7697)
   enzyme: very-long-chain 3-ketoacyl-CoA synthase, encoded by QL06P000342, QL06P009658, QL06P026179, QL06P044770, QL07P008310, QL07P008312, QL01P013565, QL08P009680, QL08P009683, QL08P009718, QL08P009719, QL08P009756, QL08P009802, QL08P009809, QL08P009840, QL08P009852, QL08P009917, QL08P046817, QL01P034213, QL01P042978, QL09P011132, QL09P011153, QL09P017898, QL02P008841, QL02P023382, QL10P025383, QL11P000281, QL11P006404, QL11P006909, QL11P006963, QL11P018549, QL11P044055, QL11P044064, QL11P044783, QL11P044796, QL02P087060, QL11P047742, QL12P009381, QL12P009385, QL12P009454, QL12P009487, QL12P024553, QL12P039153, QL93P0120_0028
2. a very-long-chain 3-oxoacyl-CoA + NADPH + H+ => a very-long-chain (3R)-3-hydroxyacyl-CoA + NADP+ (EC 1.1.1.330; RXN-7698)
   enzyme: very-long-chain 3-oxoacyl-CoA reductase, encoded by QL05P010718, QL07P047489, QL09P013692, QL09P013701, QL10P008517, QL10P008654, QL02P028453, QL12P032651, QL12P032726, QL03P055902, QL03P055910
3. a very-long-chain (3R)-3-hydroxyacyl-CoA => a very-long-chain (2E)-2-enoyl-CoA + H2O (EC 4.2.1.134; RXN-11750)
   enzyme: very-long-chain 3-hydroxyacyl-CoA dehydratase, encoded by QL06P035732, QL01P033425
4. a very-long-chain (2E)-2-enoyl-CoA + NADPH + H+ => a very-long-chain 2,3,4-saturated fatty acyl CoA + NADP+ (EC 1.3.1.93; RXN-7711)
   enzyme: very-long-chain enoyl-CoA reductase, encoded by QL07P048136, QL08P059856

Genes (59): QL06P000342, QL06P009658, QL06P026179, QL06P044770, QL07P008310, QL07P008312, QL01P013565, QL08P009680, QL08P009683, QL08P009718, QL08P009719, QL08P009756, QL08P009802, QL08P009809, QL08P009840, QL08P009852, QL08P009917, KCS1, QL01P034213, QL01P042978, QL09P011132, QL09P011153, CER2, QL02P008841, QL02P023382, QL10P025383, QL11P000281, QL11P006404, QL11P006909, QL11P006963, QL11P018549, QL11P044055, QL11P044064, QL11P044783, QL11P044796, QL02P087060, QL11P047742, QL12P009381, QL12P009385, QL12P009454, QL12P009487, QL12P024553, QL12P039153, QL93P0120_0028, QL05P010718, QL07P047489, QL09P013692, QL09P013701, QL10P008517, QL10P008654, QL02P028453, QL12P032651, QL12P032726, QL03P055902, QL03P055910, QL06P035732, QL01P033425, QL07P048136, CER10

Identifier: PWY-5080
Synonyms: VLCFAs biosynthesis I; VLCFAs biosynthesis
Pathway class: Fatty Acid Biosynthesis
Evidence in the reference record: computational

Summary (from the reference record of this pathway):
A significant amount of the fatty acids synthesized in animals by the cytosolic enzyme complex fatty acid synthase (FAS) or taken up by the diet are further elongated into very long chain fatty acids (VLCFAs), which are at least 22 carbons in length. VLCFAs are also important in plants, where they are the main constituents of hydrophobic polymers (such as cuticular waxes, seed oils and membrane sphigolipids) that prevent dessication at the leaf surface and provide stability to pollen grains [PMID 15277688]. VLCFAs are synthesized in the endoplasmic reticulum by sequential addition of C2 moieties from malonyl-CoA to preformed C18 acyl groups derived from the de novo fatty acid biosynthesis pathway. Each elongation cycle is composed of 4 reactions, similar to that of de novo fatty acid biosynthesis, condensation of a long-chain acyl-CoA and malonyl-CoA to form a 3-oxoacyl-CoA, reduction to a 3-hydroxyacyl-CoA, dehydration to a trans-2,3-dehydroacyl-CoA, and a final reduction to yield a chain-elongated fatty acyl-CoA [PMID 16564093]. Unlike in de novo fatty acid biosynthesis, malonyl-CoA rather than a malonyl-[acp] is used in the condensing reaction. The elongation cycle is catalyzed by a membrane-bound enzyme complex, the elongase [PMID 10907783], which is composed of four enzymes, 3-ketoacyl-CoA synthase or condensing enzyme [PMID 11341960], 3-ketoacyl-CoA reductase, 3-hydroxyacyl-CoA dehydratase and enoyl-CoA reductase [PMID 15829606]. Substrate and tissue specificity of VLCFAs elongation is determined by the condensing enzyme, which catalyzes the rate-limiting reaction. Both saturated and unsaturated fatty acids are elongated via this pathway. Both NADPH and NADH were shown used as the effective reducing power in the two reduction steps, however in many reported cases NADPH is the 'preferred' reductant (reviewed in [PMID 8190743] and [PMID 16564093]).
